A KEGG organism pathway
Organism: Pantoea anthophila (Prokaryotes > Bacteria > Enterobacteria > Pantoea)
Derived from the reference map by orthology, which does not show that the pathway is active here.
Only part of this genome's gene assignments is listed here.

Reaction sequence 1 (genes listed for only part of it):
(1) D-Glucose 1-phosphate => dTDP-glucose. dTTP + D-Glucose 1-phosphate <=> Diphosphate + dTDP-glucose (R02328, EC 2.7.7.24). Catalysed by glucose-1-phosphate thymidylyltransferase: rfbA (OJ965_20180).
(2) dTDP-glucose => dTDP-4-oxo-6-deoxy-D-glucose. dTDP-glucose <=> dTDP-4-oxo-6-deoxy-D-glucose + H2O (R06513, EC 4.2.1.46). Catalysed by dTDP-glucose 4,6-dehydratase: rfbB (OJ965_20185).
(3) dTDP-4-oxo-6-deoxy-D-glucose => dTDP-4-dehydro-beta-L-rhamnose. Reaction R06514.
(4) dTDP-4-dehydro-beta-L-rhamnose => dTDP-L-rhamnose. Reaction R02777.

Name of this pathway: Polyketide sugar unit biosynthesis - Pantoea anthophila
KEGG pathway pano00523
Class: Metabolism > Metabolism of terpenoids and polyketides
